Ligand: TNFRSF1B
Organism: Gallus gallus

Receptors in cell-cell communication lists:
IL17RD (Interleukin-17 receptor D): listed by ConnectomeDB2025; inferred from the human pair; PMID 25378394